# Mycoplasmatota bacterium WC30

Carbohydrate-active enzymes of this genome, by CAZy family (locus or protein name [GenBank protein]).
Taxonomy ID: 3075149
Lineage: cellular organisms; Bacteria; Bacillati; Mycoplasmatota; unclassified Mycoplasmatota
Glycoside Hydrolases (GH) in 27 proteins; GlycosylTransferases (GT) in 7 proteins; Carbohydrate-Binding Modules (CBM) in 8 proteins

GH2
  RJI07_00825 [XMB72462.1]
GH3
  RJI07_09325 [XMB72293.1]
  RJI07_00675 [XMB72433.1]
  RJI07_09115 [XMB72251.1]
GH4
  RJI07_03915 [XMB73065.1]
GH5
  RJI07_08860 [XMB72201.1]
GH13
  RJI07_09095 [XMB72247.1]
  RJI07_05430 [XMB71559.1]
  RJI07_07795 [XMB71996.1]
  RJI07_00680 [XMB72434.1]
  RJI07_05420 [XMB71557.1]
  RJI07_00345 [XMB72371.1]
  RJI07_04225 [XMB73126.1]
GH16
  RJI07_08915 [XMB72212.1]
GH16+CBM6
  RJI07_08905 [XMB72210.1]
GH17
  RJI07_07950 [XMB72026.1]
GH30
  RJI07_08845 [XMB72198.1]
GH36
  RJI07_00830 [XMB72463.1]
GH65
  RJI07_01880 [XMB72668.1]
GH81
  RJI07_03060 [XMB72898.1]
GH94
  RJI07_09340 [XMB72296.1]
GH144
  RJI07_09330 (fragment) [XMB72294.1]
  RJI07_09385 [XMB72305.1]
GH161
  RJI07_08850 [XMB72199.1]
GT2
  RJI07_05285 [XMB71530.1]
GT4
  RJI07_09190 [XMB72266.1]
  RJI07_09185 [XMB72265.1]
GT5
  RJI07_00555 (GlgA) [XMB72413.1]
  RJI07_07730 [XMB71983.1]
GT8
  RJI07_03010 [XMB72889.1]
GT35
  RJI07_07735 [XMB71984.1]
CBM4+CBM4+CBM4+CBM4+CBM4
  RJI07_08855 [XMB72200.1]
CBM13+CBM13
  RJI07_07155 [XMB71870.1]
CBM41+CBM48+GH13
  RJI07_05410 (PulA) [XMB71555.1]
CBM48+GH13
  RJI07_07720 (GlgB) [XMB71981.1]
CBM68+CBM48+GH13
  RJI07_07330 (PulA) [XMB71904.1]